1,6-anhydro-N-acetylmuramate degradation in Bacillus timonensis

Class: Amino-sugar metabolism. Proteins placed by automatic annotation (unreviewed entries).

Member: anhydro-N-acetylmuramic acid kinase (EC 2.7.1.170). Genes: anmK (E1I69_06275, A0A4S3PVG4)
  1,6-anhydro-N-acetyl-beta-muramate + ATP + H2O = N-acetyl-D-muramate 6-phosphate + ADP + H(+) [RHEA:24952]
